MapMan bin: Protein biosynthesis > translation elongation > eEF5 poly-P/G elongation factor activity > regulatory eEF5 hypusination
Species: Aquilegia oxysepala
Database: MapMan bin assignment (PLAZA 5.0)
Identifier: 17.5.3.2
Parent bin: Protein biosynthesis > translation elongation > eEF5 poly-P/G elongation factor activity
Child terms with annotated genes: Protein biosynthesis > translation elongation > eEF5 poly-P/G elongation factor activity > regulatory eEF5 hypusination > deoxyhypusine synthase (1); Protein biosynthesis > translation elongation > eEF5 poly-P/G elongation factor activity > regulatory eEF5 hypusination > deoxyhypusine hydroxylase (1)

Protein biosynthesis > translation elongation > eEF5 poly-P/G elongation factor activity > regulatory eEF5 hypusination > deoxyhypusine synthase (1):
Aqoxy2G03855

Protein biosynthesis > translation elongation > eEF5 poly-P/G elongation factor activity > regulatory eEF5 hypusination > deoxyhypusine hydroxylase (1):
Aqoxy5G00280
